Sphingolipid metabolism in Chloropicon primus

Class: Lipid metabolism. Proteins placed by automatic annotation (unreviewed entries).

Member: serine C-palmitoyltransferase (EC 2.3.1.50). Genes: A3770_02p16730 (A0A5B8MHM4), A3770_04p35120 (A0A5B8MLU3)
  L-serine + hexadecanoyl-CoA + H(+) = 3-oxosphinganine + CO2 + CoA [RHEA:14761]
Other members. Genes: A3770_06p44940 (A0A5B8MN36), A3770_17p79590 (A0A5B8MYK7)
